Organism: Aliiroseovarius crassostreae. Proteins placed by automatic annotation (unreviewed entries).

Other members. Genes: AKJ29_04525 (A0A0P7ID21), AKJ29_04120 (A0A0P7JL20)

Pathway: siroheme biosynthesis (porphyrin-containing compound metabolism) in Aliiroseovarius crassostreae.
